MapMan bin: Carbohydrate metabolism > starch metabolism > degradation > hydrolysis and phosphorolysis
Species: Phyllostachys edulis
Database: MapMan bin assignment (PLAZA 5.0)
Identifier: 3.2.3.3
Parent bin: Carbohydrate metabolism > starch metabolism > degradation
Child terms with annotated genes: Carbohydrate metabolism > starch metabolism > degradation > hydrolysis and phosphorolysis > amylase activities (27); Carbohydrate metabolism > starch metabolism > degradation > hydrolysis and phosphorolysis > starch-debranching activities (2); Carbohydrate metabolism > starch metabolism > degradation > hydrolysis and phosphorolysis > plastidial glucanotransferase (DPE1) (1); Carbohydrate metabolism > starch metabolism > degradation > hydrolysis and phosphorolysis > plastidial alpha-glucan phosphorylase (2)

Carbohydrate metabolism > starch metabolism > degradation > hydrolysis and phosphorolysis > amylase activities (27):
- PH02Gene14201
- PH02Gene44546
- PH02Gene19261
- PH02Gene08694
- PH02Gene10788
- PH02Gene24011
- PH02Gene29292
- PH02Gene24013
- PH02Gene39031
- PH02Gene06138
- PH02Gene02533
- PH02Gene37127
- PH02Gene02532
- PH02Gene11050
- PH02Gene33818
- PH02Gene23337
- PH02Gene23493
- PH02Gene19768
- PH02Gene32320
- PH02Gene27953
- PH02Gene05045
- PH02Gene01229
- PH02Gene02876
- PH02Gene19260
- PH02Gene01226
- PH02Gene37126
- PH02Gene44773

Carbohydrate metabolism > starch metabolism > degradation > hydrolysis and phosphorolysis > starch-debranching activities (2):
PH02Gene01266, PH02Gene05928

Carbohydrate metabolism > starch metabolism > degradation > hydrolysis and phosphorolysis > plastidial glucanotransferase (DPE1) (1):
- PH02Gene02475

Carbohydrate metabolism > starch metabolism > degradation > hydrolysis and phosphorolysis > plastidial alpha-glucan phosphorylase (2):
PH02Gene21678 PH02Gene38723
